Adenosylcobalamin biosynthesis in Stappia sediminis

Class: Cofactor biosynthesis. Proteins placed by automatic annotation (unreviewed entries).

Sub-pathway: cob(II)yrinate a,c-diamide from precorrin-2 (aerobic route)
Step 9 of 10: hydrogenobyrinic acid a,c-diamide synthase (glutamine-hydrolyzing) (EC 6.3.5.9). Genes: cobB (GR183_17070, A0A7X3S972)
  hydrogenobyrinate + 2 L-glutamine + 2 ATP + 2 H2O = hydrogenobyrinate a,c-diamide + 2 L-glutamate + 2 ADP + 2 phosphate + 2 H(+) [RHEA:12544]

Sub-pathway: cob(II)yrinate a,c-diamide from sirohydrochlorin (anaerobic route)
Step 6 of 10: cobalt-precorrin-5B (C(1))-methyltransferase (EC 2.1.1.195). Genes: cbiD (GR183_17060, A0A7X3S999)
  Co-precorrin-5B + S-adenosyl-L-methionine = Co-precorrin-6A + S-adenosyl-L-homocysteine [RHEA:26285]

Sub-pathway: adenosylcobalamin from cob(II)yrinate a,c-diamide
Step 2 of 7: corrinoid adenosyltransferase (EC 2.5.1.17). Genes: cobO (GR183_05290, A0A7X3LSJ9)
  2 cob(II)yrinate a,c diamide + reduced [electron-transfer flavoprotein] + 2 ATP = 2 adenosylcob(III)yrinate a,c-diamide + 2 triphosphate + oxidized [electron-transfer flavoprotein] + 3 H(+) [RHEA:11528]
  2 cob(II)alamin + reduced [electron-transfer flavoprotein] + 2 ATP = 2 adenosylcob(III)alamin + 2 triphosphate + oxidized [electron-transfer flavoprotein] + 3 H(+) [RHEA:28671]
Step 2 of 7: corrinoid adenosyltransferase (EC 2.5.1.17). Genes: GR183_07985 (A0A7X3S7L2)
  2 cob(II)alamin + reduced [electron-transfer flavoprotein] + 2 ATP = 2 adenosylcob(III)alamin + 2 triphosphate + oxidized [electron-transfer flavoprotein] + 3 H(+) [RHEA:28671]
  2 cob(II)yrinate a,c diamide + reduced [electron-transfer flavoprotein] + 2 ATP = 2 adenosylcob(III)yrinate a,c-diamide + 2 triphosphate + oxidized [electron-transfer flavoprotein] + 3 H(+) [RHEA:11528]
Step 5 of 7: adenosylcobinamide-phosphate guanylyltransferase (EC 2.7.7.62); adenosylcobinamide kinase (EC 2.7.1.156). Genes: cobU (GR183_05275, A0A7X3S6Z2)
  adenosylcob(III)inamide phosphate + GTP + H(+) = adenosylcob(III)inamide-GDP + diphosphate [RHEA:22712]
  adenosylcob(III)inamide + ATP = adenosylcob(III)inamide phosphate + ADP + H(+) [RHEA:15769]
  adenosylcob(III)inamide + GTP = adenosylcob(III)inamide phosphate + GDP + H(+) [RHEA:15765]
Step 7 of 7: adenosylcobinamide-GDP ribazoletransferase (EC 2.7.8.26). Genes: cobS (GR183_21100, A0A7X3LYJ1)
  alpha-ribazole + adenosylcob(III)inamide-GDP = adenosylcob(III)alamin + GMP + H(+) [RHEA:16049]
  alpha-ribazole 5'-phosphate + adenosylcob(III)inamide-GDP = adenosylcob(III)alamin 5'-phosphate + GMP + H(+) [RHEA:23560]

Not placed at a step:
Member: threonine-phosphate decarboxylase (EC 4.1.1.81). Genes: GR183_19450 (A0A7X3LXS8)
  O-phospho-L-threonine + H(+) = (R)-1-aminopropan-2-yl phosphate + CO2 [RHEA:11492]
Other members. Genes: cobQ (GR183_05300, A0A7X3LSK7), cobI (GR183_17085, A0A7X3LWU6), cbiE (GR183_17090, A0A7X3LWY8), GR183_17095 (A0A7X3LX24), cobJ (GR183_17080, A0A7X3LX26), cobD (GR183_19455, A0A7X3LXU3), GR183_17055 (A0A7X3S990), cobM (GR183_17075, A0A7X3S994)
